EMBL GEMs Actinoplanes derwentensis DSM 43941: Histidine metabolism
Organism: Actinoplanes derwentensis DSM 43941
16 reactions and 19 genes.
The model file names no subsystems; reactions are grouped by the subsystem or pathway that their identifiers have in BiGG, VMH, KEGG or MetaCyc, so a group may be only a fragment of its pathway.

1. Allantoate amidinohydrolase  reversible, EC 3.5.3.4
   Allantoate + H2O <-> (-)-Ureidoglycolate + Urea  (cytosol)
   Genes: WP_092547855.1 or WP_092554937.1

2. Phosphoribosylpyrophosphate synthetase, EC 2.7.6.1
   ATP + Alpha-D-Ribose 5-phosphate <-> AMP + H+ + 5-Phospho-alpha-D-ribose 1-diphosphate  (cytosol)
   Genes: WP_092552351.1 or WP_092558440.1

3. ATP phosphoribosyltransferase, EC 2.4.2.17
   ATP + 5-Phospho-alpha-D-ribose 1-diphosphate -> Diphosphate + 1-(5-Phosphoribosyl)-ATP  (cytosol)
   Genes: WP_092555205.1

4. Phosphoribosyl-ATP pyrophosphatase, EC 3.6.1.31
   H2O + 1-(5-Phosphoribosyl)-ATP -> H+ + Diphosphate + 1-(5-Phosphoribosyl)-AMP  (cytosol)
   Genes: WP_092555203.1

5. Phosphoribosyl-AMP cyclohydrolase, EC 3.5.4.19
   H2O + 1-(5-Phosphoribosyl)-AMP -> 1-(5-Phosphoribosyl)-5-[(5-phosphoribosylamino)methylideneamino]imidazole-4-carboxamide  (cytosol)
   Genes: WP_092546853.1

6. 1-(5-phosphoribosyl)-5-[(5-phosphoribosylamino)methylideneamino)imidazole-4-carboxamide isomerase, EC 5.3.1.16
   1-(5-Phosphoribosyl)-5-[(5-phosphoribosylamino)methylideneamino]imidazole-4-carboxamide <-> 5-[(5-phospho-1-deoxyribulos-1-ylamino)methylideneamino]-1-(5-phosphoribosyl)imidazole-4-carboxamide  (cytosol)
   Genes: WP_092546870.1

7. Imidazole-glycerol-3-phosphate synthase, EC 4.1.3.-
   L-Glutamine + 5-[(5-phospho-1-deoxyribulos-1-ylamino)methylideneamino]-1-(5-phosphoribosyl)imidazole-4-carboxamide -> 5-Amino-1-(5-Phospho-D-ribosyl)imidazole-4-carboxamide + D-erythro-1-(Imidazol-4-yl)glycerol 3-phosphate + L-Glutamate + H+  (cytosol)
   Genes: WP_092546867.1

8. Imidazoleglycerol-phosphate dehydratase, EC 4.2.1.19
   D-erythro-1-(Imidazol-4-yl)glycerol 3-phosphate -> H2O + 3-(Imidazol-4-yl)-2-oxopropyl phosphate  (cytosol)
   Genes: WP_092546873.1

9. Histidinol-phosphate transaminase, EC 2.6.1.9
   L-Glutamate + 3-(Imidazol-4-yl)-2-oxopropyl phosphate -> 2-Oxoglutarate + L-Histidinol phosphate  (cytosol)
   Genes: WP_092546874.1 or WP_092547501.1 or WP_092558131.1

10. Histidinol-phosphatase, EC 3.1.3.15
   H2O + L-Histidinol phosphate -> L-Histidinol + Phosphate  (cytosol)
   Genes: WP_092546776.1

11. Histidinol dehydrogenase, EC 1.1.1.23
   H2O + L-Histidinol + 2 NAD+ -> 3 H+ + L-Histidine + 2 NADH  (cytosol)
   Genes: WP_092546875.1

12. Histidase r, EC 4.3.1.3
   L-Histidine -> Ammonium + Urocanate  (cytosol)
   Genes: WP_092547864.1

13. Urocanase, EC 4.2.1.49
   H2O + Urocanate -> 4-Imidazolone-5-propanoate  (cytosol)
   Genes: WP_092547851.1

14. Imidazolonepropionase, EC 3.5.2.7
   H2O + 4-Imidazolone-5-propanoate -> H+ + N-Formimidoyl-L-glutamate  (cytosol)
   Genes: WP_092547861.1

15. FORGLUIH, EC 3.5.3.13
   2 H+ + H2O + N-Formimidoyl-L-glutamate -> Ammonia + N-Formyl-L-glutamate  (cytosol)
   Genes: WP_092547858.1

16. N-Formyl-L-glutamate amidohydrolase, EC 3.5.1.68
   H2O + N-Formyl-L-glutamate -> Formate + L-Glutamate + 2 H+  (cytosol)

Genes: WP_092547855.1, WP_092554937.1, WP_092555205.1, WP_092547858.1, WP_092547864.1, WP_092546875.1, WP_092546776.1, WP_092546874.1, WP_092547501.1, WP_092558131.1, WP_092546867.1, WP_092546873.1, WP_092547861.1, WP_092546853.1, WP_092555203.1, WP_092546870.1, WP_092552351.1, WP_092558440.1, WP_092547851.1